Fatty acid biosynthesis in Anaerolinea thermophila UNI-1

Class: Lipid metabolism. Proteins placed by automatic annotation (unreviewed entries).

Other members. Genes: acpP (ANT_20560, E8MXK1)
